Pathway: Butanoate metabolism - Mycobacterium adipatum
KEGG pathway madi00650
Organism: Mycobacterium adipatum (Prokaryotes > Bacteria > Actinomycetota > Mycobacterium)
The steps and any description are KEGG's general ones. This genome's genes are matched to them by orthology.
Only part of this genome's gene assignments is listed here.
Class: Metabolism > Carbohydrate metabolism

[GABA (gamma-Aminobutyrate) shunt (module M00027, complete in this genome)]
(1) L-Glutamate => 4-Aminobutanoate. L-Glutamate <=> 4-Aminobutanoate + CO2 (R00261, EC 4.1.1.15). Catalysed by glutamate decarboxylase: A7U43_08640.
(2) 4-Aminobutanoate <=> Succinate semialdehyde. 4-Aminobutanoate + 2-Oxoglutarate <=> Succinate semialdehyde + L-Glutamate (R01648, EC 2.6.1.19). Catalysed by 4-aminobutyrate aminotransferase / (S)-3-amino-2-methylpropionate transaminase / 5-aminovalerate transaminase: A7U43_18145.
(3) Succinate semialdehyde => Succinate. Succinate semialdehyde + NAD+ + H2O <=> Succinate + NADH + H+ (R00713, EC 1.2.1.16). Catalysed by succinate-semialdehyde dehydrogenase / glutarate-semialdehyde dehydrogenase: A7U43_07125, A7U43_24480, A7U43_25505. Alternatively: Succinate semialdehyde + NADP+ + H2O <=> Succinate + NADPH + H+ (R00714, EC 1.2.1.16, 1.2.1.79). Catalysed by succinate-semialdehyde dehydrogenase / glutarate-semialdehyde dehydrogenase: A7U43_07125, A7U43_24480, A7U43_25505.

[Ketone body biosynthesis, acetyl-CoA => acetoacetate/3-hydroxybutyrate/acetone (module M00088, partly present)]
(1) Acetyl-CoA <=> Acetoacetyl-CoA. 2 Acetyl-CoA <=> CoA + Acetoacetyl-CoA (R00238, EC 2.3.1.9). Catalysed by acetyl-CoA C-acetyltransferase: A7U43_01025, A7U43_05675, A7U43_07065, A7U43_07945, A7U43_08430, A7U43_09150, A7U43_10805, A7U43_11065, A7U43_15300, A7U43_21185, A7U43_21285, A7U43_22705, A7U43_24440, A7U43_27805.
(2) Acetoacetyl-CoA + Acetyl-CoA => (S)-3-Hydroxy-3-methylglutaryl-CoA. Reaction R01978.
(3) (S)-3-Hydroxy-3-methylglutaryl-CoA => Acetoacetate + Acetyl-CoA. (S)-3-Hydroxy-3-methylglutaryl-CoA <=> Acetyl-CoA + Acetoacetate (R01360, EC 4.1.3.4). Catalysed by hydroxymethylglutaryl-CoA lyase: A7U43_22205.
(4) Acetoacetate <=> (R)-3-Hydroxybutanoate. (R)-3-Hydroxybutanoate + NAD+ <=> Acetoacetate + NADH + H+ (R01361, EC 1.1.1.30). Catalysed by 3-hydroxybutyrate dehydrogenase: A7U43_06695.
(5) From the product of step 3: Acetoacetate => Acetone. Reaction R01366.

[Further reactions]
* Acetoacetate <=> Acetoacetyl-CoA. Succinyl-CoA + Acetoacetate <=> Succinate + Acetoacetyl-CoA (R00410, EC 2.8.3.5). Catalysed by 3-oxoacid CoA-transferase subunit A: A7U43_22695; 3-oxoacid CoA-transferase subunit B: A7U43_22700.
* Acetoacetate => Acetoacetyl-CoA. ATP + Acetoacetate + CoA <=> AMP + Diphosphate + Acetoacetyl-CoA (R01357, EC 6.2.1.16). Catalysed by acetoacetyl-CoA synthetase: A7U43_06700.
* Propan-2-ol <=> Acetone. Propan-2-ol + NAD+ <=> Acetone + NADH + H+ (R10703, EC 1.1.1.-). Catalysed by alcohol dehydrogenase: A7U43_10500.
* Succinate <=> Fumarate. Quinone + Succinate <=> Hydroquinone + Fumarate (R02164, EC 1.3.5.1). Catalysed by succinate dehydrogenase flavoprotein subunit: A7U43_00945, A7U43_23615; succinate dehydrogenase iron-sulfur subunit: A7U43_00950, A7U43_23620.
* Pyruvate => (S)-2-Acetolactate. (S)-2-Acetolactate + CO2 <=> 2 Pyruvate (R00226, EC 2.2.1.6). Catalysed by acetolactate synthase I/II/III large subunit: A7U43_20450; acetolactate synthase I/III small subunit: A7U43_20445.
* (R)-Acetoin <=> (R,R)-Butane-2,3-diol. (R,R)-Butane-2,3-diol + NAD+ <=> (R)-Acetoin + NADH + H+ (R02946, EC 1.1.1.4). Catalysed by (R,R)-butanediol dehydrogenase / meso-butanediol dehydrogenase / diacetyl reductase: A7U43_04155; meso-butanediol dehydrogenase / (S,S)-butanediol dehydrogenase / diacetyl reductase: A7U43_04160, A7U43_17485.
* Diacetyl => (R)-Acetoin. (R)-Acetoin + NAD+ <=> Diacetyl + NADH + H+ (R02855, EC 1.1.1.303). Catalysed by (R,R)-butanediol dehydrogenase / meso-butanediol dehydrogenase / diacetyl reductase: A7U43_04155; meso-butanediol dehydrogenase / (S,S)-butanediol dehydrogenase / diacetyl reductase: A7U43_04160, A7U43_17485.
* Diacetyl => (S)-Acetoin. Diacetyl + NADH + H+ <=> (S)-Acetoin + NAD+ (R09078, EC 1.1.1.304). Catalysed by meso-butanediol dehydrogenase / (S,S)-butanediol dehydrogenase / diacetyl reductase: A7U43_04160, A7U43_17485.
* (S)-Acetoin <=> (S,S)-Butane-2,3-diol. (S,S)-Butane-2,3-diol + NAD+ <=> (S)-Acetoin + NADH + H+ (R03707, EC 1.1.1.76). Catalysed by meso-butanediol dehydrogenase / (S,S)-butanediol dehydrogenase / diacetyl reductase: A7U43_04160, A7U43_17485.
* Pyruvate => Acetyl-CoA. 2 Reduced ferredoxin + Acetyl-CoA + CO2 + 2 H+ <=> 2 Oxidized ferredoxin + Pyruvate + CoA (R01196, EC 1.2.7.11). Catalysed by 2-oxoglutarate/2-oxoacid ferredoxin oxidoreductase subunit alpha: A7U43_12195; 2-oxoglutarate/2-oxoacid ferredoxin oxidoreductase subunit beta: A7U43_12200.
* Butanal => Butanoyl-CoA. Butanal + CoA + NAD+ <=> Butanoyl-CoA + NADH + H+ (R01172, EC 1.2.1.10). Catalysed by acetaldehyde dehydrogenase: A7U43_06950, A7U43_08570.
* Crotonoyl-CoA <=> (S)-3-Hydroxybutanoyl-CoA. (S)-3-Hydroxybutanoyl-CoA <=> Crotonoyl-CoA + H2O (R03026, EC 4.2.1.17). Catalysed by enoyl-CoA hydratase: A7U43_09125, A7U43_11730, A7U43_17395, A7U43_20660; 3-hydroxyacyl-CoA dehydrogenase / enoyl-CoA hydratase / 3-hydroxybutyryl-CoA epimerase: A7U43_07950.
* (S)-3-Hydroxybutanoyl-CoA <=> Acetoacetyl-CoA. (S)-3-Hydroxybutanoyl-CoA + NAD+ <=> Acetoacetyl-CoA + NADH + H+ (R01975, EC 1.1.1.35). Catalysed by 3-hydroxyacyl-CoA dehydrogenase / enoyl-CoA hydratase / 3-hydroxybutyryl-CoA epimerase: A7U43_07950.
* (S)-3-Hydroxybutanoyl-CoA <=> Acetoacetyl-CoA. (S)-3-Hydroxybutanoyl-CoA + NADP+ <=> Acetoacetyl-CoA + NADPH + H+ (R01976, EC 1.1.1.157). Catalysed by 3-hydroxybutyryl-CoA dehydrogenase: A7U43_26575.
* (S)-3-Hydroxybutanoyl-CoA <=> (R)-3-Hydroxybutanoyl-CoA (R03276, EC 5.1.2.3). Catalysed by 3-hydroxyacyl-CoA dehydrogenase / enoyl-CoA hydratase / 3-hydroxybutyryl-CoA epimerase: A7U43_07950.
* meso-2,3-Butanediol <=> (S)-Acetoin. meso-2,3-Butanediol + NAD+ <=> (S)-Acetoin + NADH + H+ (R10504, EC 1.1.1.-). Catalysed by (R,R)-butanediol dehydrogenase / meso-butanediol dehydrogenase / diacetyl reductase: A7U43_04155.
* meso-2,3-Butanediol <=> (R)-Acetoin. meso-2,3-Butanediol + NAD+ <=> (R)-Acetoin + NADH + H+ (R10505, EC 1.1.1.-). Catalysed by meso-butanediol dehydrogenase / (S,S)-butanediol dehydrogenase / diacetyl reductase: A7U43_04160, A7U43_17485.

[Modules complete in this genome]
* GABA (gamma-Aminobutyrate) shunt (M00027)
